N(7)-methylguanine-tRNA biosynthesis in Pelagerythrobacter rhizovicinus

Class: tRNA modification. Proteins placed by automatic annotation (unreviewed entries).

Member: tRNA (guanine(46)-N(7))-methyltransferase (EC 2.1.1.33). Genes: trmB (ETX26_13820, A0A4Q2KKM5)
  guanosine(46) in tRNA + S-adenosyl-L-methionine = N(7)-methylguanosine(46) in tRNA + S-adenosyl-L-homocysteine [RHEA:42708]
